One subsystem of Gut microbiome atlas model msp_1474, a genome-scale metabolic model of unclassified Bacteroidales (metagenomic species pangenome msp_1474): 13 reactions.
The model file names no subsystems; reactions are grouped by the subsystem or pathway that their identifiers have in BiGG, VMH, KEGG or MetaCyc, so a group may be only a fragment of its pathway.

- L-Serine + indol -> H2O + L-Tryptophan in the cytosol. L-Serine hydro-lyase (adding indoleglycerol-phosphate) (EC 4.2.1.20), no gene assigned.
- H+ + Pretyrosine -> H2O + CO2 + L-Phenylalanine in the cytosol. L-Arogenate hydro-lyase (decarboxylating) (EC 4.2.1.51, 4.2.1.91), no gene assigned.
- H2O + Phosphoenolpyruvate + D-Erythrose4-phosphate -> Phosphate + H+ + DAHP in the cytosol. Phosphoenolpyruvate:D-erythrose-4-phosphate (EC 2.5.1.54, 4.1.2.15), no gene assigned.
- DAHP -> Phosphate + H+ + 5-Dehydroquinate in the cytosol. 2-Dehydro-3-deoxy-D-arabino-heptonate 7-phosphate phosphate-lyase (EC 4.2.3.4, 4.6.1.3), no gene assigned.
- 5-Dehydroquinate -> H2O + 3-Dehydroshikimate in the cytosol. 3-Dehydroquinate hydro-lyase (EC 4.2.1.10), no gene assigned.
- NADP + Shikimate <-> NADPH + H+ + 3-Dehydroshikimate in the cytosol. Shikimate:NADP+ 5-oxidoreductase (EC 1.1.1.25, 1.1.1.282), no gene assigned.
- Glyceraldehyde3-phosphate + indol -> Indoleglycerol phosphate in the cytosol. (1S,2R)-1-C-(indol-3-yl)glycerol 3-phosphate (EC 4.1.2.8, 4.2.1.20), no gene assigned.
- ATP + Shikimate -> ADP + 3-phosphoshikimate in the cytosol. ATP:shikimate 3-phosphotransferase (EC 2.7.1.71), no gene assigned.
- Phosphoenolpyruvate + 3-phosphoshikimate <-> Phosphate + H+ + 5-O--1-Carboxyvinyl-3-phosphoshikimate in the cytosol. Phosphoenolpyruvate:3-phosphoshikimate (EC 2.5.1.19), no gene assigned.
- 5-O--1-Carboxyvinyl-3-phosphoshikimate -> Phosphate + H+ + Chorismate in the cytosol. 5-O-(1-Carboxyvinyl)-3-phosphoshikimate phosphate-lyase (EC 4.2.3.5), no gene assigned.
- Chorismate -> Prephenate in the cytosol. Chorismate pyruvatemutase (EC 5.4.99.5), no gene assigned.
- H+ + Prephenate -> H2O + CO2 + Phenylpyruvate in the cytosol. Prephenate hydro-lyase (decarboxylating) (EC 4.2.1.51, 4.2.1.91), no gene assigned.
- NAD + Prephenate -> NADH + CO2 + p-hydroxyphenylpyruvate in the cytosol. Prephenate:NAD+ oxidoreductase(decarboxylating) (EC 1.3.1.12, 1.3.1.43, 1.3.1.52), no gene assigned.

Subsystem: Phenylalanine, tyrosine and tryptophan biosynthesis